Novobiocin biosynthesis - Cupriavidus taiwanensis
KEGG pathway cti00401
Organism: Cupriavidus taiwanensis (Prokaryotes > Bacteria > Betaproteobacteria > Cupriavidus)
Derived from the reference map by orthology, which does not show that the pathway is active here.
Class: Metabolism > Biosynthesis of other secondary metabolites

[Reactions]
* L-Tyrosine <=> 3-(4-Hydroxyphenyl)pyruvate. L-Tyrosine + 2-Oxoglutarate <=> 3-(4-Hydroxyphenyl)pyruvate + L-Glutamate (R00734, EC 2.6.1.57, 2.6.1.9). Catalysed by histidinol-phosphate aminotransferase: hisC (RALTA_A0774), hisC1 (RALTA_A2874), pRALTA_0395; aromatic-amino-acid transaminase: aspC (RALTA_A1132), tyrB (RALTA_B0903).
* Prephenate => 3-(4-Hydroxyphenyl)pyruvate. Prephenate + NAD+ <=> 3-(4-Hydroxyphenyl)pyruvate + CO2 + NADH + H+ (R01728, EC 1.3.1.12). Catalysed by prephenate dehydrogenase: tyrA (RALTA_A0775).

[Compounds on the reference map, across all species]
L-Tyrosine; L-Proline; Prephenate; 3-(4-Hydroxyphenyl)pyruvate; Coumermycin A1; Novobiocin; Clorobiocin; 3-Dimethylallyl-4-hydroxyphenylpyruvate; 3-Dimethylallyl-4-hydroxymandelic acid; 3-Dimethylallyl-4-hydroxybenzoate; 3-Dimethylallyl-4-hydroxybenzaldehyde; 3-Dimethylallyl-beta-hydroxy-L-tyrosyl-[pcp]; L-Tyrosyl-[pcp]; beta-Hydroxy-L-tyrosyl-[pcp]; beta-Keto-L-tyrosyl-[pcp]; 2-Hydroxy-beta-keto-L-tyrosyl-[pcp]; 3-Amino-4,7-dihydroxycoumarin; 3-Amino-4,7-dihydroxy-8-chlorocoumarin; L-Prolyl-[pcp]; Chlorobiocic acid; Novclobiocin 105; Novclobiocin 104; Novobiocic acid; Demethyldecarbamoylnovobiocin; Decarbamoylnovobiocin; 3-Methylpyrrole-2,4-dicarboxylic acid; Coumermic acid; Coumermycin D; dTDP-5-dimethyl-L-lyxose; Pyrrole-2-carbonyl-[pcp]; 8-Demethylnovobiocic acid; 5-[[(4,7-Dihydroxy-2-oxo-2H-1-benzopyran-3-yl)amino]carbonyl]-4-methyl-1H-pyrrole-3-carboxylate

[Drugs]
* Coumermycin (USAN)

[Related pathways]
* Arginine and proline metabolism; Phenylalanine, tyrosine and tryptophan biosynthesis; Polyketide sugar unit biosynthesis
